Glycerol degradation via glycerol kinase pathway in Paenibacillus agilis

Class: Polyol metabolism. Proteins placed by automatic annotation (unreviewed entries).

Sub-pathway: sn-glycerol 3-phosphate from glycerol
Step 1 of 1: glycerol kinase (EC 2.7.1.30). Genes: glpK (FPZ44_12295, A0A559J1P4)
  glycerol + ATP = sn-glycerol 3-phosphate + ADP + H(+) [RHEA:21644]

Sub-pathway: glycerone phosphate from sn-glycerol 3-phosphate (anaerobic route)
Step 1 of 1: glycerol-3-phosphate dehydrogenase (EC 1.1.5.3). Genes: FPZ44_12290 (A0A559J4E0)
  a quinone + sn-glycerol 3-phosphate = dihydroxyacetone phosphate + a quinol [RHEA:18977]
